Pathway: Biosynthesis of various plant secondary metabolites - Pseudobdellovibrio exovorus
KEGG pathway bex00999
Organism: Pseudobdellovibrio exovorus (Prokaryotes > Bacteria > Bdellovibrionota > Pseudobdellovibrio)
Projected from a reference pathway through KEGG orthologs, so not all of it need apply to this organism.
Only part of this genome's gene assignments is listed here.
Class: Metabolism > Biosynthesis of other secondary metabolites

Reactions:
  L-Methionine => S-Adenosyl-L-methionine. Orthophosphate + Diphosphate + S-Adenosyl-L-methionine <=> ATP + L-Methionine + H2O (R00177, EC 2.5.1.6). Catalysed by S-adenosylmethionine synthetase: A11Q_740.
